Organism: Heliocybe sulcata. Proteins placed by automatic annotation (unreviewed entries).

Sub-pathway: alpha-D-mannose 1-phosphate from D-fructose 6-phosphate
Step 1 of 2: mannose-6-phosphate isomerase (EC 5.3.1.8). Genes: OE88DRAFT_1666432 (A0A5C3MNU9), OE88DRAFT_1673568 (A0A5C3NFV4)
  D-mannose 6-phosphate = D-fructose 6-phosphate [RHEA:12356]
Step 2 of 2: phosphomannomutase (EC 5.4.2.8). Genes: OE88DRAFT_1452693 (A0A5C3N3L2)
  alpha-D-mannose 1-phosphate = D-mannose 6-phosphate [RHEA:11140]

Pathway: GDP-alpha-D-mannose biosynthesis (nucleotide-sugar biosynthesis) in Heliocybe sulcata.
